Multi-process regulation > phosphatidylinositol and inositol phosphate system > degradation > 5-phosphatase activities
Trochodendron aralioides, MapMan bin assignment (PLAZA 5.0)

Identifier: 27.5.2.4
Parent bin: Multi-process regulation > phosphatidylinositol and inositol phosphate system > degradation
Child terms with annotated genes: Multi-process regulation > phosphatidylinositol and inositol phosphate system > degradation > 5-phosphatase activities > type-I inositol-polyphosphate 5-phosphatase (13); Multi-process regulation > phosphatidylinositol and inositol phosphate system > degradation > 5-phosphatase activities > type-II inositol-polyphosphate 5-phosphatase (2); Multi-process regulation > phosphatidylinositol and inositol phosphate system > degradation > 5-phosphatase activities > type-IV inositol-polyphosphate 5-phosphatase (1)

Multi-process regulation > phosphatidylinositol and inositol phosphate system > degradation > 5-phosphatase activities > type-I inositol-polyphosphate 5-phosphatase (13):
- TAR362G1117
- TAR369G0425
- TAR374G0269
- TAR375G0326
- TAR381G1472
- TAR623G0188
- TAR623G0828
- TAR623G1610
- TAR625G0438
- TAR628G0791
- TAR629G2909
- TAR633G1079
- TAR636G2917

Multi-process regulation > phosphatidylinositol and inositol phosphate system > degradation > 5-phosphatase activities > type-II inositol-polyphosphate 5-phosphatase (2):
- TAR362G0964
- TAR365G1224

Multi-process regulation > phosphatidylinositol and inositol phosphate system > degradation > 5-phosphatase activities > type-IV inositol-polyphosphate 5-phosphatase (1):
- TAR381G0530
